Type IV secretion system in Haladaptatus halobius PSR5

Genome GCF_020618475.1 (Euryarchaeota); 2 of 18 orthologous groups present.

- VirB4, Type IV secretion system ATPase VirB4 (COG3451): LIW51_RS05945 (WP_227376288.1, 1039 aa), LIW51_RS05950 (WP_227376289.1, 1193 aa), LIW51_RS06345 (WP_227376364.1, 383 aa), LIW51_RS06350 (WP_227376365.1, 175 aa), LIW51_RS23875 (WP_227377578.1, 739 aa), LIW51_RS25845 (WP_227378328.1, 1014 aa), LIW51_RS29530 (WP_227379112.1, 733 aa), LIW51_RS31640 (WP_227380017.1, 1072 aa), LIW51_RS34410 (WP_227380500.1, 1115 aa), LIW51_RS37105 (WP_227380632.1, 1040 aa), LIW51_RS37110 (WP_227380633.1, 1193 aa), LIW51_RS38090 (WP_227380880.1, 970 aa)
- VirD4, Type IV secretion/DNA transfer system ATPase VirD4/TraG/TraD (COG3505): LIW51_RS25850 (WP_227378329.1, 1272 aa), LIW51_RS29535 (WP_227379113.1, 1718 aa), LIW51_RS31630 (WP_227380015.1, 932 aa), LIW51_RS34405 (WP_227380499.1, 1221 aa), LIW51_RS34920 (WP_227380138.1, 501 aa), LIW51_RS38105 (WP_227380883.1, 914 aa), LIW51_RS38295 (WP_227381005.1, 549 aa), LIW51_RS38925 (WP_255767768.1, 238 aa), LIW51_RS38930 (WP_255767769.1, 148 aa)
Not found in this genome: VirB1 (COG6031), VirB2 (COG3838), VirB3 (COG3702), VirB5 (COG6032), VirB6 (COG3704), VirB7 (COG6033), VirB8 (COG3736), VirB9 (COG3504), VirB10 (COG2948), VirB11 (COG0630), VirD2 (COG3843), VirJ (COG3946), TraF (COG4959), TrbD (COG5268), TrbF (COG3701), TrbL (COG3846)
